Other glycan degradation - Capnocytophaga cynodegmi
KEGG pathway ccyn00511
Organism: Capnocytophaga cynodegmi (Prokaryotes > Bacteria > Bacteroidota > Capnocytophaga)
Genes are placed on KEGG's reference pathway by orthology. The organism may not use every step.
Class: Metabolism > Glycan biosynthesis and metabolism

## Genes
- CGC48_00055: hexosaminidase [K12373; EC 3.2.1.52]
- CGC48_02345: alpha-L-fucosidase [K01206; EC 3.2.1.51]
- CGC48_03120: hexosaminidase [K12373; EC 3.2.1.52]
- CGC48_03475: beta-galactosidase [K01190; EC 3.2.1.23]
- CGC48_03530: beta-galactosidase [K01190; EC 3.2.1.23]
- CGC48_04115: hexosaminidase [K12373; EC 3.2.1.52]
- CGC48_04380: N4-(beta-N-acetylglucosaminyl)-L-asparaginase [K01444; EC 3.5.1.26]
- CGC48_04410: alpha-L-fucosidase [K01206; EC 3.2.1.51]
- CGC48_04415: hexosaminidase [K12373; EC 3.2.1.52]
- CGC48_04805: beta-galactosidase [K01190; EC 3.2.1.23]
- CGC48_04825: hexosaminidase [K12373; EC 3.2.1.52]
- CGC48_05060: hexosaminidase [K12373; EC 3.2.1.52]
- CGC48_05915: beta-galactosidase [K01190; EC 3.2.1.23]
- CGC48_06540: glucosylceramidase [K01201; EC 3.2.1.45]
- CGC48_07785: sialidase-1 [K01186; EC 3.2.1.18]
- CGC48_10015: alpha-L-fucosidase 2 [K15923; EC 3.2.1.51]
- CGC48_10165: alpha-L-fucosidase [K01206; EC 3.2.1.51]
